AGORA2 Ralstonia insidiosa FC1138: Others
Organism: Ralstonia insidiosa FC1138
3 reactions and 6 genes.

1. Malonate decarboxylase, EC 4.1.1.89
   Malonate + H+ → Acetate + CO2  (cytosol)
   Genes: ACS15_RS25640 and ACS15_RS25630 and unknown genes and ACS15_RS25620 and unknown gene and ACS15_RS25635
   MetaNetX MNXR8903

2. NADPH protein-disulfide oxidoreductase
   NADP+ + Protein dithiol ⇌ H+ + NADPH + Protein disulfide  (cytosol)
   Genes: ACS15_RS15970
   MetaNetX MNXR7442

3. Peptide-methionine thioredoxin-disulfide S-oxidoreductase
   H2O + Peptide-L-methionine + Oxidized thioredoxin ⇌ Peptide-L-methionine (R)-S-oxide + Reduced thioredoxin  (cytosol)
   Genes: ACS15_RS07850
   MetaNetX MNXR85179